MapMan bin: RNA processing > RNA modification > tRNA methylation > TRM9-TRM112 tRNA uridine-methyltransferase complex
Species: Schrenkiella parvula
Database: MapMan bin assignment (PLAZA 5.0)
Identifier: 16.5.7.4
Parent bin: RNA processing > RNA modification > tRNA methylation
Child terms with annotated genes: RNA processing > RNA modification > tRNA methylation > TRM9-TRM112 tRNA uridine-methyltransferase complex > component TRM9 (1); RNA processing > RNA modification > tRNA methylation > TRM9-TRM112 tRNA uridine-methyltransferase complex > component TRM112 (2)

RNA processing > RNA modification > tRNA methylation > TRM9-TRM112 tRNA uridine-methyltransferase complex > component TRM9 (1):
Sp1g30710

RNA processing > RNA modification > tRNA methylation > TRM9-TRM112 tRNA uridine-methyltransferase complex > component TRM112 (2):
- Sp5g33330
- Sp1g19780
